Glycogen biosynthesis in Crocuta crocuta

Class: Glycan biosynthesis. Proteins placed by automatic annotation (unreviewed entries).

Member: glycogen(starch) synthase (EC 2.4.1.11). Genes: Gys1 (FOF47_R18668, A0A6G1AAZ1), Gys2_0 (FOF47_R11262, A0A6G1AK09)
  [(1->4)-alpha-D-glucosyl](n) + UDP-alpha-D-glucose = [(1->4)-alpha-D-glucosyl](n+1) + UDP + H(+) [RHEA:18549]
Member: UTP--glucose-1-phosphate uridylyltransferase (EC 2.7.7.9). Genes: Ugp2 (FOF47_R14979, A0A6G1AVJ2)
  alpha-D-glucose 1-phosphate + UTP + H(+) = UDP-alpha-D-glucose + diphosphate [RHEA:19889]
